Pathway: Biosynthesis of siderophore group nonribosomal peptides - Pantoea alhagi
KEGG pathway palh01053
Organism: Pantoea alhagi (Prokaryotes > Bacteria > Enterobacteria > Pantoea)
Derived from the reference map by orthology, which does not show that the pathway is active here.
Class: Metabolism > Metabolism of terpenoids and polyketides

Reactions:
* Chorismate <=> Isochorismate (R01717, EC 5.4.4.2). Catalysed by menaquinone-specific isochorismate synthase: B1H58_13745.
* Isochorismate => Salicylate. Isochorismate <=> Salicylate + Pyruvate (R06602, EC 4.2.99.21). Catalysed by isochorismate pyruvate lyase: B1H58_01220.
